Sulfate assimilation in Fusarium gaditjirri

Class: Sulfur metabolism. Proteins placed by automatic annotation (unreviewed entries).

Member: adenylyl-sulfate kinase (EC 2.7.1.25); sulfate adenylyltransferase (EC 2.7.7.4). Genes: MET3 (FGADI_13059, A0A8H4SQJ6)
  adenosine 5'-phosphosulfate + ATP = 3'-phosphoadenylyl sulfate + ADP + H(+) [RHEA:24152]
  sulfate + ATP + H(+) = adenosine 5'-phosphosulfate + diphosphate [RHEA:18133]
